AMP biosynthesis via salvage pathway in Clostridium chauvoei JF4335

Class: Purine metabolism. Proteins placed by automatic annotation (unreviewed entries).

Sub-pathway: AMP from ADP
Step 1 of 1: adenylate kinase (EC 2.7.4.3). Genes: adk (CCH01_02540, S6EPG0)
  AMP + ATP = 2 ADP [RHEA:12973]

Sub-pathway: AMP from adenine
Step 1 of 1: adenine phosphoribosyltransferase (EC 2.4.2.7). Genes: apt (CCH01_16570, S6FN40)
  AMP + diphosphate = 5-phospho-alpha-D-ribose 1-diphosphate + adenine [RHEA:16609]
